Organism: Caldibacillus debilis GB1. Proteins placed by automatic annotation (unreviewed entries).

Sub-pathway: L-glutamate from L-proline
Step 1 of 2: proline dehydrogenase (EC 1.5.5.2). Genes: Cdeb_00291 (A0A420VI15)
  L-proline + a quinone = (S)-1-pyrroline-5-carboxylate + a quinol + H(+) [RHEA:23784]
Step 2 of 2: L-glutamate gamma-semialdehyde dehydrogenase (EC 1.2.1.88). Genes: rocA (Cdeb_03258, A0A420VFZ0)
  L-glutamate 5-semialdehyde + NAD(+) + H2O = L-glutamate + NADH + 2 H(+) [RHEA:30235]

Pathway: L-proline degradation into L-glutamate (amino-acid degradation) in Caldibacillus debilis GB1.
